D-alanine biosynthesis in Psychrobacillus psychrotolerans

Class: Amino-acid biosynthesis. Proteins placed by automatic annotation (unreviewed entries).

Sub-pathway: D-alanine from L-alanine
Step 1 of 1: alanine racemase (EC 5.1.1.1). Genes: SAMN05421670_2888 (A0A1I5ZQ34)
  L-alanine = D-alanine [RHEA:20249]
